Glycine biosynthesis in Hungatella effluvii

Class: Amino-acid biosynthesis. Proteins placed by automatic annotation (unreviewed entries).

Sub-pathway: glycine from L-serine
Step 1 of 1: glycine hydroxymethyltransferase (EC 2.1.2.1). Genes: glyA (DFR60_11946, A0A2V3XVX8)
  (6R)-5,10-methylene-5,6,7,8-tetrahydrofolate + glycine + H2O = (6S)-5,6,7,8-tetrahydrofolate + L-serine [RHEA:15481]
